Thiamine metabolism in unclassified Christensenellaceae-Catabacteriaceae (metagenomic species pangenome msp_0560)
Subsystem of Gut microbiome atlas model msp_0560, a genome-scale metabolic model of unclassified Christensenellaceae-Catabacteriaceae (metagenomic species pangenome msp_0560). It holds 10 reactions.
The model file names no subsystems; reactions are grouped by the subsystem or pathway that their identifiers have in BiGG, VMH, KEGG or MetaCyc, so a group may be only a fragment of its pathway.

1. ATP:4-amino-5-hydroxymethyl-2-methylpyrimidine 5-phosphotransferase, EC 2.7.1.49
   ATP + Toxopyrimidine → ADP + 4-Amino-5-phosphomethyl-2-methylpyrimidine  (cytosol)

2. ATP:4-amino-2-methyl-5-phosphomethylpyrimidine phosphotransferase, EC 2.7.4.7
   ATP + 4-Amino-5-phosphomethyl-2-methylpyrimidine ⇌ ADP + 4-Amino-2-methyl-5-diphosphomethylpyrimidine  (cytosol)

3. 2-Methyl-4-amino-5-hydroxymethylpyrimidine-diphosphate:4-methyl-5-, EC 2.5.1.3
   H+ + 4-Methyl-5--2-phosphoethyl-thiazole + 4-Amino-2-methyl-5-diphosphomethylpyrimidine ⇌ PPi + Thiamine phosphate  (cytosol)

4. thiamin phosphatase, extracellular, EC 3.1.3.-, 3.1.3.2
   H2O + Thiamine phosphate → Phosphate + H+ + Thiamin  (cytosol)

5. ATP:thiamin pyrophosphotransferase, EC 2.7.6.2
   ATP + Thiamin → AMP + TPP  (cytosol)

6. Thiamin diphosphate phosphohydrolase, EC 3.6.1.15
   H2O + TPP → Phosphate + H+ + Thiamine phosphate  (cytosol)

7. ATP:thiamin pyrophosphotransferase, EC 2.7.4.15, 2.7.6.2
   ATP + TPP ⇌ ADP + Thiamin triphosphate  (cytosol)

8. ATP:4-methyl-5-(2-hydroxyethyl)-thiazole 2-phosphotransferase, EC 2.7.1.50
   ATP + 4-Methyl-5--2-hydroxyethyl-thiazole → ADP + 4-Methyl-5--2-phosphoethyl-thiazole  (cytosol)

9. 1-Deoxy-D-xylulose-5-phosphate pyruvate-lyase (carboxylating), EC 2.2.1.7
   Pyruvate + H+ + Glyceraldehyde3-phosphate → CO2 + 1-deoxy-D-xylulose5-phosphate  (cytosol)

10. L-cysteine:[ThiI] sulfurtransferase, EC 2.8.1.7
   L-Cysteine + C15811 ⇌ L-Alanine + C15812  (cytosol)